Organism: Equus caballus

Ligands in cell-cell communication lists:
CADM1: listed by ConnectomeDB2025; inferred from the human pair; PMID 15811952, 30131958

Receptor: CRTAM